Sesquiterpenoid and triterpenoid biosynthesis - Peribacillus simplex
KEGG pathway bsj00909
Organism: Peribacillus simplex (Prokaryotes > Bacteria > Bacilli > Peribacillus)
Genes are placed on KEGG's reference pathway by orthology. The organism may not use every step.
Class: Metabolism > Metabolism of terpenoids and polyketides

Reactions
* trans,trans-Farnesyl diphosphate => Presqualene diphosphate. 2 trans,trans-Farnesyl diphosphate <=> Diphosphate + Presqualene diphosphate (R00702, EC 2.5.1.21). Catalysed by farnesyl-diphosphate farnesyltransferase: UP17_15900.
* Presqualene diphosphate => Squalene. Presqualene diphosphate + NADPH + H+ <=> Diphosphate + Squalene + NADP+ (R02872, EC 2.5.1.21). Catalysed by farnesyl-diphosphate farnesyltransferase: UP17_15900.
